Lipoic acid metabolism - Ferrigenium kumadai
KEGG pathway fku00785
Organism: Ferrigenium kumadai (Prokaryotes > Bacteria > Betaproteobacteria > Ferrigenium)
Genes are placed on KEGG's reference pathway by orthology. The organism may not use every step.
Class: Metabolism > Metabolism of cofactors and vitamins

## Pyruvate oxidation, pyruvate => acetyl-CoA (module M00307, complete in this genome)
Step 1: Pyruvate + Thiamin diphosphate => 2-(alpha-Hydroxyethyl)thiamine diphosphate. Pyruvate + Thiamin diphosphate <=> 2-(alpha-Hydroxyethyl)thiamine diphosphate + CO2 (R00014, EC 1.2.4.1). Catalysed by pyruvate dehydrogenase E1 component: aceE (FGKAn22_22300).
Step 2: 2-(alpha-Hydroxyethyl)thiamine diphosphate + Enzyme N6-(lipoyl)lysine <=> [Dihydrolipoyllysine-residue acetyltransferase] S-acetyldihydrolipoyllysine + Thiamin diphosphate (R03270, EC 1.2.4.1). Catalysed by pyruvate dehydrogenase E1 component: aceE.
Step 3: [Dihydrolipoyllysine-residue acetyltransferase] S-acetyldihydrolipoyllysine => Acetyl-CoA + Enzyme N6-(dihydrolipoyl)lysine. Acetyl-CoA + Enzyme N6-(dihydrolipoyl)lysine <=> CoA + [Dihydrolipoyllysine-residue acetyltransferase] S-acetyldihydrolipoyllysine (R02569, EC 2.3.1.12). Catalysed by pyruvate dehydrogenase E2 component (dihydrolipoyllysine-residue acetyltransferase): pdhB (FGKAn22_22290).
Alternative to steps 1-3: Pyruvate => Acetyl-CoA. Pyruvate + CoA + NAD+ <=> Acetyl-CoA + CO2 + NADH + H+ (R00209, EC 1.2.1.104). Catalysed by pyruvate dehydrogenase E1 component: aceE; dihydrolipoyl dehydrogenase: lpdA (FGKAn22_20130); pyruvate dehydrogenase E2 component (dihydrolipoyllysine-residue acetyltransferase): pdhB. Alternatively: 2 Reduced ferredoxin + Acetyl-CoA + CO2 + 2 H+ <=> 2 Oxidized ferredoxin + Pyruvate + CoA (R01196, EC 1.2.7.1). Catalysed by pyruvate ferredoxin oxidoreductase alpha subunit: porA (FGKAn22_11190); pyruvate ferredoxin oxidoreductase beta subunit: FGKAn22_11200; pyruvate ferredoxin oxidoreductase gamma subunit: FGKAn22_11180; pyruvate-ferredoxin/flavodoxin oxidoreductase: FGKAn22_01720. Alternatively: Pyruvate + CoA + Oxidized flavodoxin <=> Acetyl-CoA + CO2 + Reduced flavodoxin (R10866, EC 1.2.8.1). Catalysed by pyruvate-ferredoxin/flavodoxin oxidoreductase: FGKAn22_01720.
Step 4: Enzyme N6-(dihydrolipoyl)lysine <=> Enzyme N6-(lipoyl)lysine. Enzyme N6-(dihydrolipoyl)lysine + NAD+ <=> Enzyme N6-(lipoyl)lysine + NADH + H+ (R07618, EC 1.8.1.4). Catalysed by dihydrolipoyl dehydrogenase: lpdA.

## Lipoic acid biosynthesis, plants and bacteria, octanoyl-ACP => dihydrolipoyl-E2/H (module M00881, complete in this genome)
Step 1: Octanoyl-[acp] => [Lipoyl-carrier protein E2]-N6-octanoyl-L-lysine. Octanoyl-[acp] + Lipoyl-carrier protein E2 <=> [Lipoyl-carrier protein E2]-N6-octanoyl-L-lysine + Acyl-carrier protein (R12427, EC 2.3.1.181). Catalysed by lipoyl(octanoyl) transferase: lipB (FGKAn22_19570).
Step 2: [Lipoyl-carrier protein E2]-N6-octanoyl-L-lysine => Enzyme N6-(dihydrolipoyl)lysine. [Lipoyl-carrier protein E2]-N6-octanoyl-L-lysine + [Fe-S] cluster scaffold protein carrying a [4Fe-4S]2+ cluster + 2 S-Adenosyl-L-methionine + 2 Reduced [2Fe-2S] ferredoxin + 8 H+ <=> Enzyme N6-(dihydrolipoyl)lysine + [Fe-S] cluster scaffold protein + 2 Hydrogen sulfide + 4 Fe2+ + 2 L-Methionine + 2 5'-Deoxyadenosine + 2 Oxidized [2Fe-2S] ferredoxin (R12423, EC 2.8.1.8). Catalysed by lipoyl synthase: lipA (FGKAn22_19580).
Step 3: From the substrate of step 1: Octanoyl-[acp] => [Glycine cleavage system H]-N6-octanoyl-L-lysine. Octanoyl-[acp] + Glycine cleavage system H <=> [Glycine cleavage system H]-N6-octanoyl-L-lysine + Acyl-carrier protein (R12428, EC 2.3.1.181). Catalysed by lipoyl(octanoyl) transferase: lipB.
Step 4: [Glycine cleavage system H]-N6-octanoyl-L-lysine => Dihydrolipoylprotein. [Glycine cleavage system H]-N6-octanoyl-L-lysine + [Fe-S] cluster scaffold protein carrying a [4Fe-4S]2+ cluster + 2 S-Adenosyl-L-methionine + 2 Reduced [2Fe-2S] ferredoxin + 8 H+ <=> Dihydrolipoylprotein + [Fe-S] cluster scaffold protein + 2 Hydrogen sulfide + 4 Fe2+ + 2 L-Methionine + 2 5'-Deoxyadenosine + 2 Oxidized [2Fe-2S] ferredoxin (R12424, EC 2.8.1.8). Catalysed by lipoyl synthase: lipA.

## Glycine cleavage system (module M00621, complete in this genome)
Step 1: Glycine + Lipoylprotein <=> [Protein]-S8-aminomethyldihydrolipoyllysine + CO2 (R03425, EC 1.4.4.2). Catalysed by glycine cleavage system P protein (glycine dehydrogenase): gcvP (FGKAn22_22920).
Step 2: [Protein]-S8-aminomethyldihydrolipoyllysine + Tetrahydrofolate <=> Dihydrolipoylprotein + 5,10-Methylenetetrahydrofolate + Ammonia (R04125, EC 2.1.2.10). Catalysed by glycine cleavage system T protein (aminomethyltransferase): gcvT (FGKAn22_22900).
Step 3: Dihydrolipoylprotein <=> Lipoylprotein. Dihydrolipoylprotein + NAD+ <=> Lipoylprotein + NADH + H+ (R03815, EC 1.8.1.4). Catalysed by dihydrolipoyl dehydrogenase: lpdA.
Step 4: From the substrate of step 2: Glycine + Tetrahydrofolate => Ammonia + 5,10-Methylenetetrahydrofolate. Glycine + Tetrahydrofolate + NAD+ <=> 5,10-Methylenetetrahydrofolate + Ammonia + CO2 + NADH + H+ (R01221, EC 1.4.1.27). Catalysed by glycine cleavage system P protein (glycine dehydrogenase): gcvP; dihydrolipoyl dehydrogenase: lpdA; glycine cleavage system T protein (aminomethyltransferase): gcvT; glycine cleavage system H protein: gcvH (FGKAn22_22910).

## Further reactions
2-Oxoglutarate + Thiamin diphosphate => 3-Carboxy-1-hydroxypropyl-ThPP. 2-Oxoglutarate + Thiamin diphosphate <=> 3-Carboxy-1-hydroxypropyl-ThPP + CO2 (R00621, EC 1.2.4.2). Catalysed by 2-oxoglutarate dehydrogenase E1 component: sucA (FGKAn22_13550).
3-Carboxy-1-hydroxypropyl-ThPP + Enzyme N6-(lipoyl)lysine <=> [Dihydrolipoyllysine-residue succinyltransferase] S-succinyldihydrolipoyllysine + Thiamin diphosphate (R03316, EC 1.2.4.2). Catalysed by 2-oxoglutarate dehydrogenase E1 component: sucA.
[Dihydrolipoyllysine-residue succinyltransferase] S-glutaryldihydrolipoyllysine => Enzyme N6-(dihydrolipoyl)lysine + Glutaryl-CoA. Glutaryl-CoA + Enzyme N6-(dihydrolipoyl)lysine <=> CoA + [Dihydrolipoyllysine-residue succinyltransferase] S-glutaryldihydrolipoyllysine (R02571, EC 2.3.1.61). Catalysed by 2-oxoglutarate dehydrogenase E2 component (dihydrolipoamide succinyltransferase): odhB (FGKAn22_13530).
[Dihydrolipoyllysine-residue succinyltransferase] S-succinyldihydrolipoyllysine => Succinyl-CoA + Enzyme N6-(dihydrolipoyl)lysine. Succinyl-CoA + Enzyme N6-(dihydrolipoyl)lysine <=> CoA + [Dihydrolipoyllysine-residue succinyltransferase] S-succinyldihydrolipoyllysine (R02570, EC 2.3.1.61). Catalysed by 2-oxoglutarate dehydrogenase E2 component (dihydrolipoamide succinyltransferase): odhB.

## Compounds on the reference map, across all species
CO2; Ammonia; Pyruvate; Acetyl-CoA; 2-Oxoglutarate; Glycine; Thiamin diphosphate; Succinyl-CoA; Tetrahydrofolate; 3-Methyl-2-oxobutanoic acid; 5,10-Methylenetetrahydrofolate; 4-Methyl-2-oxopentanoate; 2-Oxoadipate; Glutaryl-CoA; 2-Methylpropanoyl-CoA; (S)-3-Methyl-2-oxopentanoic acid; [Protein]-S8-aminomethyldihydrolipoyllysine; Octanoyl-CoA; Lipoylprotein; Dihydrolipoate; 3-Methylbutanoyl-CoA; Dihydrolipoylprotein; 2-(alpha-Hydroxyethyl)thiamine diphosphate; 3-Carboxy-1-hydroxypropyl-ThPP; Octanoyl-[acp]; [Dihydrolipoyllysine-residue succinyltransferase] S-glutaryldihydrolipoyllysine; Octanoic acid; Enzyme N6-(lipoyl)lysine; Enzyme N6-(dihydrolipoyl)lysine; 3-Methyl-1-hydroxybutyl-ThPP; [Dihydrolipoyllysine-residue (2-methylpropanoyl)transferase] S-(3-methylbutanoyl)dihydrolipoyllysine; 2-Methyl-1-hydroxypropyl-ThPP; [Dihydrolipoyllysine-residue (2-methylpropanoyl)transferase] S-(2-methylpropanoyl)dihydrolipoyllysine; 2-Methyl-1-hydroxybutyl-ThPP; [Dihydrolipoyllysine-residue (2-methylpropanoyl)transferase] S-(2-methylbutanoyl)dihydrolipoyllysine; (S)-2-Methylbutanoyl-CoA; Lipoyl-AMP; (R)-Lipoate; [Dihydrolipoyllysine-residue succinyltransferase] S-succinyldihydrolipoyllysine; [Dihydrolipoyllysine-residue acetyltransferase] S-acetyldihydrolipoyllysine; [Glycine cleavage system H]-N6-octanoyl-L-lysine; [Lipoyl-carrier protein E2]-N6-octanoyl-L-lysine; Dihydrolipoyl-AMP; 4-Carboxy-1-hydroxybutyryl-ThPP

## Modules complete in this genome
Glycine cleavage system (M00621)
Pyruvate oxidation, pyruvate => acetyl-CoA (M00307)
Lipoic acid biosynthesis, plants and bacteria, octanoyl-ACP => dihydrolipoyl-E2/H (M00881)

## Related pathways
Citrate cycle (TCA cycle); Fatty acid biosynthesis; Glycine, serine and threonine metabolism; Valine, leucine and isoleucine degradation; Lysine degradation; Pyruvate metabolism
